Organism: Roseateles depolymerans. Proteins placed by automatic annotation (unreviewed entries).

Sub-pathway: protein N(6)-(lipoyl)lysine from octanoyl-[acyl-carrier-protein]
Step 1 of 2: lipoyl(octanoyl) transferase (EC 2.3.1.181). Genes: lipB (RD2015_4448, A0A0U3MK91)
  octanoyl-[ACP] + L-lysyl-[protein] = N(6)-octanoyl-L-lysyl-[protein] + holo-[ACP] + H(+) [RHEA:17665]
Step 2 of 2: lipoyl synthase (EC 2.8.1.8). Genes: lipA (RD2015_4447, A0A0U3CJV3)
  [[Fe-S] cluster scaffold protein carrying a second [4Fe-4S](2+) cluster] + N(6)-octanoyl-L-lysyl-[protein] + 2 oxidized [2Fe-2S]-[ferredoxin] + 2 S-adenosyl-L-methionine + 4 H(+) = [[Fe-S] cluster scaffold protein] + N(6)-[(R)-dihydrolipoyl]-L-lysyl-[protein] + 4 Fe(3+) + 2 hydrogen sulfide + 2 5'-deoxyadenosine + 2 L-methionine + 2 reduced [2Fe-2S]-[ferredoxin] [RHEA:16585]

Pathway: protein lipoylation via endogenous pathway (protein modification) in Roseateles depolymerans.
